MapMan bin: RNA biosynthesis > transcriptional regulation > NF-Y transcription factor complex > component NF-YC
Species: Citrus clementina
Database: MapMan bin assignment (PLAZA 5.0)
Identifier: 15.5.49.3
Parent bin: RNA biosynthesis > transcriptional regulation > NF-Y transcription factor complex

Genes assigned to this bin (5):
- Ciclev10023545m.g
- LOC18033512 (nuclear transcription factor Y subunit C-2)
- LOC18038713 (nuclear transcription factor Y subunit C-2)
- LOC18042176 (nuclear transcription factor Y subunit C-9)
- LOC18045389 (nuclear transcription factor Y subunit C-1)
